Organism: Actinokineospora cianjurensis. Proteins placed by automatic annotation (unreviewed entries).

Sub-pathway: phosphatidylethanolamine from CDP-diacylglycerol
Step 2 of 2: phosphatidylserine decarboxylase (EC 4.1.1.65). Genes: psd (CLV68_0226, A0A421B5J2)
  a 1,2-diacyl-sn-glycero-3-phospho-L-serine + H(+) = a 1,2-diacyl-sn-glycero-3-phosphoethanolamine + CO2 [RHEA:20828]

Pathway: phosphatidylethanolamine biosynthesis (phospholipid metabolism) in Actinokineospora cianjurensis.
